Amine and polyamine biosynthesis

Organism: Lactuca sativa
Source: Plant Reactome R-LSA-5096066; GO: amine biosynthetic process (GO:0009309)

Inferred computationally, by protein orthology, from the curated rice pathway; names of forms and residue numbers follow that pathway's proteins.

Part of: Metabolism and regulation
Contains the pathways:
- Putrescine biosynthesis I
- Putrescine biosynthesis II
- Spermine biosynthesis
- Spermidine biosynthesis
- Allantoin degradation

Members (sub-pathways included) (19): gene-LSAT_1X34140, gene-LSAT_1X59241, gene-LSAT_2X135921, gene-LSAT_2X52200, gene-LSAT_2X52260, gene-LSAT_2X52280, gene-LSAT_2X52320, gene-LSAT_3X15361, gene-LSAT_3X44201, gene-LSAT_3X87780, gene-LSAT_4X112840, gene-LSAT_4X67421, gene-LSAT_5X44281, gene-LSAT_5X72961, gene-LSAT_7X18941, gene-LSAT_8X5021, gene-LSAT_9X19100, gene-LSAT_9X34941, gene-LSAT_9X58061